A KEGG organism pathway
Organism: Exaiptasia diaphana (Aiptasia) (Eukaryotes > Animals > other Eumetazoa > Cnidarians)
Genes are placed on KEGG's reference pathway by orthology. The organism may not use every step.

[Reaction sequence 1 (genes listed for only part of it)]
1. L-Lysine => N6-(L-1,3-Dicarboxypropyl)-L-lysine. N6-(L-1,3-Dicarboxypropyl)-L-lysine + NADP+ + H2O <=> L-Lysine + 2-Oxoglutarate + NADPH + H+ (R00716, EC 1.5.1.8). Catalysed by alpha-aminoadipic semialdehyde synthase: 110241709.
2. N6-(L-1,3-Dicarboxypropyl)-L-lysine <=> L-2-Aminoadipate 6-semialdehyde. N6-(L-1,3-Dicarboxypropyl)-L-lysine + NAD+ + H2O <=> L-Glutamate + L-2-Aminoadipate 6-semialdehyde + NADH + H+ (R02313, EC 1.5.1.9). Catalysed by alpha-aminoadipic semialdehyde synthase: 110241709.
3. L-2-Aminoadipate 6-semialdehyde => L-2-Aminoadipate. L-2-Aminoadipate 6-semialdehyde + NAD+ + H2O <=> L-2-Aminoadipate + NADH + H+ (R03102, EC 1.2.1.31). Catalysed by aldehyde dehydrogenase family 7 member A1: 110236278. Alternatively: L-2-Aminoadipate 6-semialdehyde + NADP+ + H2O <=> L-2-Aminoadipate + NADPH + H+ (R03103, EC 1.2.1.31). Catalysed by aldehyde dehydrogenase family 7 member A1: 110236278.
4. L-2-Aminoadipate <=> 2-Oxoadipate. Reaction R01939. No gene is listed for this step.
5. 2-Oxoadipate + Enzyme N6-(lipoyl)lysine => [Dihydrolipoyllysine-residue succinyltransferase] S-glutaryldihydrolipoyllysine. 2-Oxoadipate + Enzyme N6-(lipoyl)lysine <=> [Dihydrolipoyllysine-residue succinyltransferase] S-glutaryldihydrolipoyllysine + CO2 (R01940, EC 1.2.4.-). Catalysed by 2-oxoadipate dehydrogenase E1 component: 110232683. Alternatively: 2-Oxoadipate + Thiamin diphosphate <=> 4-Carboxy-1-hydroxybutyryl-ThPP + CO2 (R13166, EC 1.2.4.-). Catalysed by 2-oxoadipate dehydrogenase E1 component: 110232683. Then: 4-Carboxy-1-hydroxybutyryl-ThPP + Enzyme N6-(lipoyl)lysine <=> [Dihydrolipoyllysine-residue succinyltransferase] S-glutaryldihydrolipoyllysine + Thiamin diphosphate (R13167, EC 1.2.4.-). Catalysed by 2-oxoadipate dehydrogenase E1 component: 110232683.
6. [Dihydrolipoyllysine-residue succinyltransferase] S-glutaryldihydrolipoyllysine => Glutaryl-CoA. Glutaryl-CoA + Enzyme N6-(dihydrolipoyl)lysine <=> CoA + [Dihydrolipoyllysine-residue succinyltransferase] S-glutaryldihydrolipoyllysine (R02571, EC 2.3.1.61). Catalysed by 2-oxoglutarate dehydrogenase E2 component (dihydrolipoamide succinyltransferase): 110237829.
- Alternative to steps 5-6: 2-Oxoadipate => Glutaryl-CoA. 2-Oxoadipate + CoA + NAD+ <=> Glutaryl-CoA + CO2 + NADH + H+ (R01933, EC 1.2.1.-). Catalysed by dihydrolipoyl dehydrogenase: 110247709; 2-oxoglutarate dehydrogenase E2 component (dihydrolipoamide succinyltransferase): 110237829; 2-oxoadipate dehydrogenase E1 component: 110232683.
7. New starting compound: Enzyme N6-(dihydrolipoyl)lysine => Enzyme N6-(lipoyl)lysine. Enzyme N6-(dihydrolipoyl)lysine + NAD+ <=> Enzyme N6-(lipoyl)lysine + NADH + H+ (R07618, EC 1.8.1.4). Catalysed by dihydrolipoyl dehydrogenase: 110247709.
8. From the product of step 6: Glutaryl-CoA => Crotonoyl-CoA. Glutaryl-CoA + Electron-transferring flavoprotein <=> Crotonoyl-CoA + Reduced electron-transferring flavoprotein + CO2 (R02488, EC 1.3.8.6). Catalysed by glutaryl-CoA dehydrogenase: 110234699.
9. Crotonoyl-CoA => (S)-3-Hydroxybutanoyl-CoA. (S)-3-Hydroxybutanoyl-CoA <=> Crotonoyl-CoA + H2O (R03026, EC 4.2.1.17). Catalysed by enoyl-CoA hydratase: 110251759; enoyl-CoA hydratase / long-chain 3-hydroxyacyl-CoA dehydrogenase: 110254396.
10. (S)-3-Hydroxybutanoyl-CoA <=> Acetoacetyl-CoA. (S)-3-Hydroxybutanoyl-CoA + NAD+ <=> Acetoacetyl-CoA + NADH + H+ (R01975, EC 1.1.1.35). Catalysed by 3-hydroxyacyl-CoA dehydrogenase: 110240159.

[Further reactions]
- Acetoacetyl-CoA => Acetyl-CoA. 2 Acetyl-CoA <=> CoA + Acetoacetyl-CoA (R00238, EC 2.3.1.9). Catalysed by acetyl-CoA C-acetyltransferase: 110245966, 110248408.
- L-Lysine => N6-(L-1,3-Dicarboxypropyl)-L-lysine. N6-(L-1,3-Dicarboxypropyl)-L-lysine + NAD+ + H2O <=> L-Lysine + 2-Oxoglutarate + NADH + H+ (R00715, EC 1.5.1.7). Catalysed by saccharopine dehydrogenase (NAD+, L-lysine forming): 110253051.
- L-Pipecolate => (S)-2,3,4,5-Tetrahydropyridine-2-carboxylate. L-Pipecolate + Oxygen <=> (S)-2,3,4,5-Tetrahydropyridine-2-carboxylate + Hydrogen peroxide (R02204, EC 1.5.3.7). Catalysed by sarcosine oxidase / L-pipecolate oxidase: 110252228, 110252381.
- Protein lysine => Procollagen 5-hydroxy-L-lysine. Protein lysine + 2-Oxoglutarate + Oxygen <=> Procollagen 5-hydroxy-L-lysine + Succinate + CO2 (R03376, EC 1.14.11.4). Catalysed by lysyl hydroxylase/galactosyltransferase/glucosyltransferase: 110241798.
- Procollagen 5-hydroxy-L-lysine => 5-(D-Galactosyloxy)-L-lysine-procollagen. UDP-alpha-D-galactose + Procollagen 5-hydroxy-L-lysine <=> UDP + 5-(D-Galactosyloxy)-L-lysine-procollagen (R03380, EC 2.4.1.50). Catalysed by collagen beta-1,O-galactosyltransferase: 110242685; lysyl hydroxylase/galactosyltransferase/glucosyltransferase: 110241798.
- L-Hydroxylysine => 5-Phosphooxy-L-lysine. GTP + L-Hydroxylysine <=> GDP + 5-Phosphooxy-L-lysine (R03378, EC 2.7.1.81). Catalysed by hydroxylysine kinase: 110241127, 110248711, 110251922, 110251071, 110251859.
- Protein lysine => Protein N6-methyl-L-lysine. Protein lysine + S-Adenosyl-L-methionine <=> Protein N6-methyl-L-lysine + S-Adenosyl-L-homocysteine (R03875, EC 2.1.1.354, 2.1.1.355, 2.1.1.356, 2.1.1.357, 2.1.1.359, 2.1.1.360, 2.1.1.361, 2.1.1.60). Catalysed by [histone H3]-lysine4 N-trimethyltransferase MLL3: 110245624; [histone H3]-lysine4 N-trimethyltransferase MLL5: 110243038; [histone H3]-lysine9 N-trimethyltransferase SUV39H: 110242114; [histone H3]-lysine36 N-trimethyltransferase: 110241079; [histone H3]-lysine4/36 N-trimethyltransferase SMYD: 110250043; [histone H3]-lysine79 N-trimethyltransferase: 110244289; [histone H4]-lysine20 N-methyltransferase SETD8: 110253323; [histone H3]-lysine27 N-trimethyltransferase EZH2: 110249650; [histone H3]-lysine36 N-dimethyltransferase SETMAR: 110234021; [histone H3]-lysine4 N-trimethyltransferase MLL4: 110242030; calmodulin-lysine N-methyltransferase: 110245753; [histone H4]-lysine20 N-methyltransferase PRDM6: 110232839, 110253496, 110253497, 110253500, 110252276, 110252283, 110242476, 110253439, 110253440; [histone H3]-lysine4 N-trimethyltransferase PRDM7/9: 110254862, 110237307.
- Protein N6-methyl-L-lysine => Protein N6,N6-dimethyl-L-lysine. S-Adenosyl-L-methionine + Protein N6-methyl-L-lysine <=> S-Adenosyl-L-homocysteine + Protein N6,N6-dimethyl-L-lysine (R04866, EC 2.1.1.354, 2.1.1.355, 2.1.1.356, 2.1.1.357, 2.1.1.359, 2.1.1.360, 2.1.1.362, 2.1.1.60). Catalysed by [histone H3]-lysine4 N-trimethyltransferase MLL3: 110245624; [histone H3]-lysine4 N-trimethyltransferase MLL5: 110243038; [histone H3]-lysine9 N-trimethyltransferase SUV39H: 110242114; [histone H3]-lysine36 N-trimethyltransferase: 110241079; [histone H3]-lysine4/36 N-trimethyltransferase SMYD: 110250043; [histone H3]-lysine79 N-trimethyltransferase: 110244289; [histone H4]-N-methyl-L-lysine20 N-methyltransferase: 110245633; [histone H3]-lysine27 N-trimethyltransferase EZH2: 110249650; [histone H3]-lysine36 N-dimethyltransferase SETMAR: 110234021; [histone H3]-lysine4 N-trimethyltransferase MLL4: 110242030; calmodulin-lysine N-methyltransferase: 110245753; [histone H3]-lysine4 N-trimethyltransferase PRDM7/9: 110254862, 110237307.
- Protein N6,N6-dimethyl-L-lysine => Protein N6,N6,N6-trimethyl-L-lysine. S-Adenosyl-L-methionine + Protein N6,N6-dimethyl-L-lysine <=> S-Adenosyl-L-homocysteine + Protein N6,N6,N6-trimethyl-L-lysine (R04867, EC 2.1.1.354, 2.1.1.355, 2.1.1.356, 2.1.1.359, 2.1.1.360, 2.1.1.366, 2.1.1.60). Catalysed by [histone H3]-lysine4 N-trimethyltransferase MLL3: 110245624; [histone H3]-lysine4 N-trimethyltransferase MLL5: 110243038; [histone H3]-lysine9 N-trimethyltransferase SUV39H: 110242114; [histone H3]-N6,N6-dimethyl-lysine9 N-methyltransferase: 110238173; [histone H3]-lysine36 N-trimethyltransferase: 110241079; [histone H3]-lysine4/36 N-trimethyltransferase SMYD: 110250043; [histone H3]-lysine79 N-trimethyltransferase: 110244289; [histone H3]-lysine27 N-trimethyltransferase EZH2: 110249650; [histone H3]-lysine4 N-trimethyltransferase MLL4: 110242030; calmodulin-lysine N-methyltransferase: 110245753; [histone H3]-lysine4 N-trimethyltransferase PRDM7/9: 110254862, 110237307.
- N6,N6,N6-Trimethyl-L-lysine => (3S)-3-Hydroxy-N6,N6,N6-trimethyl-L-lysine. N6,N6,N6-Trimethyl-L-lysine + 2-Oxoglutarate + Oxygen <=> (3S)-3-Hydroxy-N6,N6,N6-trimethyl-L-lysine + Succinate + CO2 (R03451, EC 1.14.11.8). Catalysed by trimethyllysine dioxygenase: 110240651, 110242183, 110250187.
- 4-Trimethylammoniobutanal => 4-Trimethylammoniobutanoate. 4-Trimethylammoniobutanal + NAD+ + H2O <=> 4-Trimethylammoniobutanoate + NADH + H+ (R03283, EC 1.2.1.3, 1.2.1.47). Catalysed by aldehyde dehydrogenase (NAD+): 110235562, 110243103, 110253421, 110245782, 110253627; aldehyde dehydrogenase family 9 member A1: 110231719; aldehyde dehydrogenase family 7 member A1: 110236278.
- 4-Trimethylammoniobutanoate => Carnitine. 4-Trimethylammoniobutanoate + 2-Oxoglutarate + Oxygen <=> Carnitine + Succinate + CO2 (R02397, EC 1.14.11.1). Catalysed by gamma-butyrobetaine dioxygenase: 110238609, 110247248, 110247300, 110233932, 110242440.

[Compounds on the reference map, across all species]
Acetyl-CoA; 2-Oxoglutarate; Glycine; Succinate; L-Lysine; Thiamin diphosphate; Butanoyl-CoA; Acetoacetate; 2-Oxoadipate; Acetoacetyl-CoA; L-Pipecolate; 5-Aminopentanoate; N6-(L-1,3-Dicarboxypropyl)-L-lysine; (S)-2,3,4,5-Tetrahydropyridine-2-carboxylate; Carnitine; Glutarate; Glutaryl-CoA; D-Lysine; Crotonoyl-CoA; L-2-Aminoadipate; 5-Aminopentanamide; (R)-2-Hydroxyglutarate; (3S)-3,6-Diaminohexanoate; (S)-3-Hydroxybutanoyl-CoA; 4-Trimethylammoniobutanal; 4-Trimethylammoniobutanoate; (3S,5S)-3,5-Diaminohexanoate; Procollagen 5-hydroxy-L-lysine; (3S)-3-Hydroxy-N6,N6,N6-trimethyl-L-lysine; Cadaverine; Protein lysine; N6-Acetyl-L-lysine; 5-Acetamidopentanoate; (S)-2-Hydroxyglutarate; 6-Amino-2-oxohexanoate; 5-Oxopentanoate; 5-Phosphooxy-L-lysine; (S)-5-Amino-3-oxohexanoic acid; N6,N6,N6-Trimethyl-L-lysine; D-Lysopine; L-2-Aminoadipate 6-semialdehyde; Delta1-Piperideine-2-carboxylate; 5-(D-Galactosyloxy)-L-lysine-procollagen; (2R,5S)-2,5-Diaminohexanoate; L-3-Aminobutyryl-CoA; Protein N6-methyl-L-lysine; Protein N6,N6-dimethyl-L-lysine; Protein N6,N6,N6-trimethyl-L-lysine; 6-Acetamido-2-oxohexanoate; 2-Amino-5-oxohexanoate; [Dihydrolipoyllysine-residue succinyltransferase] S-glutaryldihydrolipoyllysine; 5-Aminopentanal; Enzyme N6-(lipoyl)lysine; Enzyme N6-(dihydrolipoyl)lysine; L-Hydroxylysine; 4-Carboxy-1-hydroxybutyryl-ThPP

Name of this pathway: Lysine degradation - Exaiptasia diaphana (Aiptasia)
KEGG pathway epa00310
Class: Metabolism > Amino acid metabolism

[Related pathways]
- Citrate cycle (TCA cycle); Biotin metabolism
